Organism: Oryza sativa ssp. indica
Source: MapMan bin assignment (PLAZA 5.0)

Genes assigned to this bin (27):
OsR498G0100968800.01, OsR498G0102636900.01, OsR498G0102644600.01, OsR498G0102654700.01, OsR498G0203941800.01, OsR498G0203945200.01, OsR498G0204704700.01, OsR498G0305903100.01, OsR498G0306427000.01, OsR498G0306428400.01, OsR498G0306432000.01, OsR498G0408481900.01, OsR498G0409260400.01, OsR498G0409271000.01, OsR498G0612074400.01, OsR498G0612983000.01, OsR498G0613151300.01, OsR498G0713359500.01, OsR498G0714400000.01, OsR498G0714928600.01, OsR498G0714957000.01, OsR498G0815397300.01, OsR498G0816265900.01, OsR498G0816445100.01, OsR498G0917303400.01,
OsR498G0917573900.01, OsR498G0917955200.01

MapMan bin: Solute transport > carrier-mediated transport > APC superfamily > potassium cation transporter (HAK/KUP/KT)
Identifier: 24.2.3.11
Parent bin: Solute transport > carrier-mediated transport > APC superfamily
